Aminobenzoate degradation - Methanoculleus chikugoensis
KEGG pathway mchk00627
Organism: Methanoculleus chikugoensis (Prokaryotes > Archaea > Methanobacteriota > Methanoculleus)
Genes are placed on KEGG's reference pathway by orthology. The organism may not use every step.
Only part of this genome's gene assignments is listed here.
Class: Metabolism > Xenobiotics biodegradation and metabolism

## Reactions
  Benzoyl phosphate => Benzoate. Benzoyl phosphate + H2O <=> Benzoate + Orthophosphate (R01421, EC 3.6.1.7). Catalysed by acylphosphatase: acyP (MchiMG62_08750).
  Phenol => 4-Hydroxybenzoate. 4-Hydroxybenzoate <=> Phenol + CO2 (R01238, EC 4.1.1.61). Catalysed by flavin prenyltransferase: MchiMG62_24490.
